Organism: Durio zibethinus
Source: MapMan bin assignment (PLAZA 5.0)

Scaffolding subunit TFB3 (1):
Duzib147G0575

Cyclin subunit (1):
Duzib177G0724

Cyclin-dependent subunit (2):
Duzib068G1312, Duzib205G0745

MapMan bin: DNA damage response > nucleotide excision repair (NER) > multi-functional TFIIh complex > CAK kinase module
Identifier: 14.6.3.1
Parent bin: DNA damage response > nucleotide excision repair (NER) > multi-functional TFIIh complex
Child terms with annotated genes: DNA damage response > nucleotide excision repair (NER) > multi-functional TFIIh complex > CAK kinase module > scaffolding subunit TFB3 (1); DNA damage response > nucleotide excision repair (NER) > multi-functional TFIIh complex > CAK kinase module > cyclin subunit (1); DNA damage response > nucleotide excision repair (NER) > multi-functional TFIIh complex > CAK kinase module > cyclin-dependent kinase subunit (2)
